One subsystem of KBase model GCF_000024165.1, a genome-scale metabolic model of Candidatus Accumulibacter phosphatis: 8 reactions and 7 genes.
The model file names no subsystems; reactions are grouped by the subsystem or pathway that their identifiers have in BiGG, VMH, KEGG or MetaCyc, so a group may be only a fragment of its pathway.

1. pyridoxine 5'-phosphate synthase, EC 2.6.99.2
   1-deoxy-D-xylulose5-phosphate + 3-Amino-2-oxopropyl phosphate → 2 H2O + Phosphate + H+ + Pyridoxine phosphate  (cytosol)
   Genes: CAP2UW1_RS07745

2. Pyridoxine 5-phosphate:oxygen oxidoreductase (deaminating), EC 1.4.3.5
   O2 + Pyridoxine phosphate → Pyridoxal phosphate + H2O2  (cytosol)
   Genes: CAP2UW1_RS05435

3. D-erythrose 4-phosphate:NAD+ oxidoreductase, EC 1.2.1.72
   H2O + NAD + D-Erythrose4-phosphate → NADH + 2 H+ + 4-Phosphoerythronate  (cytosol)
   Genes: CAP2UW1_RS13305 and CAP2UW1_RS04125

4. Pyridoxamine-5'-phosphate:oxygen oxidoreductase (deaminating), EC 1.4.3.5
   H2O + O2 + Pyridoxamine phosphate → NH3 + Pyridoxal phosphate + H2O2  (cytosol)
   Genes: CAP2UW1_RS05435

5. NAD-dependent threonine 4-phosphate dehydrogenase, EC 1.1.1.262
   NAD + 4-(Phosphonooxy)-threonine ⇌ NADH + H+ + 2-Amino-3-oxo-4-phosphonooxybutyrate  (cytosol)
   Genes: CAP2UW1_RS04060

6. O-Phospho-4-hydroxy-L-threonine phospho-lyase (adding water), EC 4.2.3.1
   H2O + 4-(Phosphonooxy)-threonine → Phosphate + 4-Hydroxy-L-threonine  (cytosol)
   Genes: CAP2UW1_RS02570

7. O-Phospho-4-hydroxy-L-threonine:2-oxoglutarate aminotransferase, EC 2.6.1.52
   2-Oxoglutarate + 4-(Phosphonooxy)-threonine ⇌ L-Glutamate + 2-Oxo-3-hydroxy-4-phosphobutanoate  (cytosol)
   Genes: CAP2UW1_RS12790

8. Pyridoxal 5-phosphate synthase
   L-Glutamine + Glyceraldehyde3-phosphate + D-Ribulose5-phosphate → 3 H2O + Phosphate + Pyridoxal phosphate + L-Glutamate + H+  (cytosol)

Subsystem: Vitamin B6 metabolism